Organism: Danio rerio

Receptors in cell-cell communication lists:
1. tek (Angiopoietin-1 receptor): listed by CellChatDB, ConnectomeDB2025; ANGPT signalling; secreted signaling; inferred from the human pair; PMID 20651738, 9204896, 9723709
2. ITGA5_ITGB1: listed by CellChatDB; ANGPT signalling; secreted signaling; PMID 20651738, 25635707
3. itga5: listed by ConnectomeDB2025; inferred from the human pair; PMID 16424009
4. itgav: listed by ConnectomeDB2025; inferred from the human pair; PMID 16424009
5. itgb1a: listed by ConnectomeDB2025; inferred from the human pair; PMID 16424009, 25635707

Ligand: angpt2a